# Glyoxylate and dicarboxylate metabolism - Picrophilus oshimae
KEGG pathway pto00630
Organism: Picrophilus oshimae (Prokaryotes > Archaea > Thermoplasmatota > Picrophilus)
Projected from a reference pathway through KEGG orthologs, so not all of it need apply to this organism.
Class: Metabolism > Carbohydrate metabolism

Glyoxylate cycle (module M00012, partly present):
(1) Acetyl-CoA + Oxaloacetate <=> Citrate. Citrate + CoA <=> Acetyl-CoA + H2O + Oxaloacetate (R00351, EC 2.3.3.1). Catalysed by citrate synthase: PTO0889.
(2) Citrate <=> cis-Aconitate. Citrate <=> cis-Aconitate + H2O (R01325, EC 4.2.1.3). Catalysed by aconitate hydratase: PTO0935.
(3) cis-Aconitate <=> Isocitrate. Isocitrate <=> cis-Aconitate + H2O (R01900, EC 4.2.1.3). Catalysed by aconitate hydratase: PTO0935.
(4) Isocitrate => Glyoxylate. Reaction R00479. No gene is listed for this step.
(5) Acetyl-CoA + Glyoxylate => (S)-Malate. Reaction R00472 or R00473 then R10612. No gene is listed for this step.
(6) (S)-Malate <=> Oxaloacetate. (S)-Malate + NAD+ <=> Oxaloacetate + NADH + H+ (R00342, EC 1.1.1.37). Catalysed by malate dehydrogenase: PTO0994.

Further reactions:
- Acetyl-CoA => Acetoacetyl-CoA. 2 Acetyl-CoA <=> CoA + Acetoacetyl-CoA (R00238, EC 2.3.1.9). Catalysed by acetyl-CoA C-acetyltransferase: PTO1188, PTO1505, PTO0383.
- (R)-Methylmalonyl-CoA <=> Succinyl-CoA (R00833, EC 5.4.99.2). Catalysed by methylmalonyl-CoA mutase, N-terminal domain: PTO0269; methylmalonyl-CoA mutase, C-terminal domain: PTO0270.
- 2-Phosphoglycolate => Glycolate. 2-Phosphoglycolate + H2O <=> Glycolate + Orthophosphate (R01334, EC 3.1.3.18). Catalysed by phosphoglycolate phosphatase: PTO1425.
- Glycolate + Oxygen <=> Glyoxylate + Hydrogen peroxide (R00475, EC 1.1.3.15). Catalysed by glycolate dehydrogenase FAD-linked subunit: PTO0146, PTO1045.
- Glycine => L-Serine. 5,10-Methylenetetrahydrofolate + Glycine + H2O <=> Tetrahydrofolate + L-Serine (R00945, EC 2.1.2.1). Catalysed by glycine hydroxymethyltransferase: PTO0611, PTO0858.
- Glycine => Ammonia. Glycine + Tetrahydrofolate + NAD+ <=> 5,10-Methylenetetrahydrofolate + Ammonia + CO2 + NADH + H+ (R01221, EC 1.4.1.27). Catalysed by glycine cleavage system P protein (glycine dehydrogenase) subunit 1: PTO1170; glycine cleavage system P protein (glycine dehydrogenase) subunit 2: PTO1171; dihydrolipoyl dehydrogenase: PTO0887, PTO0546; glycine cleavage system T protein (aminomethyltransferase): PTO0503; glycine cleavage system H protein: PTO0624.
- Formate <=> CO2. Formate + NAD+ <=> H+ + CO2 + NADH (R00519, EC 1.17.1.9). Catalysed by formate dehydrogenase major subunit: PTO1039.
- Glycolate => Glyoxylate. Glycolate + Acceptor <=> Glyoxylate + Reduced acceptor (R00476, EC 1.1.99.14). Catalysed by glycolate dehydrogenase FAD-linked subunit: PTO0146, PTO1045.
- L-Glutamate => L-Glutamine. ATP + L-Glutamate + Ammonia <=> ADP + Orthophosphate + L-Glutamine (R00253, EC 6.3.1.2). Catalysed by glutamine synthetase: PTO0533.
- D-Glycerate => 2-Phospho-D-glycerate. D-Glycerate + ATP <=> 2-Phospho-D-glycerate + ADP (R08572, EC 2.7.1.165). Catalysed by glycerate 2-kinase: PTO1442.
- Acetate => Acetyl-CoA. ATP + Acetate + CoA <=> AMP + Diphosphate + Acetyl-CoA (R00235, EC 6.2.1.1). Catalysed by acetyl-CoA synthetase: PTO0631, PTO0283, PTO0502.

Modules complete in this genome:
- Glycine cleavage system (M00621)
